Pyridoxine Metabolism in Yarrowia lipolytica CLIB122
Subsystem of iYLI647 (YeastsModels), a genome-scale metabolic model of Yarrowia lipolytica CLIB122. It holds 9 reactions and 3 genes.

- L_Glutamate + 2 Oxo 3 hydroxy 4 phosphobutanoate <=> O Phospho 4 hydroxy L threonine + 2_Oxoglutarate in the cytoplasm. O Phospho 4 hydroxy L threonine2 oxoglutarate aminotransferase (EC 2.6.1.52), encoded by YALI0F06468g.
- ATP + Pyridoxine => H + ADP + Pyridoxine 5 phosphate in the cytoplasm. pyridoxine kinase (EC 2.7.1.35), encoded by YALI0A08668g.
- O2 + Pyridoxine 5 phosphate <=> Hydrogen_peroxide + Pyridoxal 5 phosphate in the cytoplasm. pyridoxine 5 phosphate oxidase, encoded by YALI0D14322g.
- O2 + Pyridoxine <=> Hydrogen_peroxide + Pyridoxal in the cytoplasm. pyridoxine oxidase (EC 1.1.3.12, 1.4.3.5), encoded by YALI0D14322g.
- 2 H2O + 0.5 O2 + Ammonium + Pyridoxal <=> 2 Hydrogen_peroxide + Pyridoxamine in the cytoplasm. pyridoxal oxidase (EC 1.4.3.5), encoded by YALI0D14322g.
- ATP + Pyridoxamine => H + ADP + Pyridoxamine 5 phosphate in the cytoplasm. pyridoxamine kinase (EC 2.7.1.35), encoded by YALI0A08668g.
- H2O + Pyridoxamine 5 phosphate => Phosphate + Pyridoxamine in the cytoplasm. hypothetical enyme (EC 3.1.3.74), no gene assigned.
- H2O + O2 + Pyridoxamine 5 phosphate => Ammonium + Hydrogen_peroxide + Pyridoxal 5 phosphate in the cytoplasm. pyridoxamine 5 phosphate oxidase (EC 1.4.3.5), encoded by YALI0D14322g.
- ATP + Pyridoxal => H + ADP + Pyridoxal 5 phosphate in the cytoplasm. pyridoxal kinase (EC 2.7.1.35), encoded by YALI0A08668g.

Genes: YALI0F06468g, YALI0D14322g, YALI0A08668g